DNA replication in Mionectes macconnelli

Class: Genetic information processing. Proteins placed by automatic annotation (unreviewed entries).

Member: ribonucleoside-diphosphate reductase (EC 1.17.4.1). Genes: Rrm1_1 (MIOMAC_R07311, A0A7K5KK51)
  a 2'-deoxyribonucleoside 5'-diphosphate + [thioredoxin]-disulfide + H2O = a ribonucleoside 5'-diphosphate + [thioredoxin]-dithiol [RHEA:23252]
